Organism: Methylorubrum rhodinum. Proteins placed by automatic annotation (unreviewed entries).

Sub-pathway: L-ornithine and urea from L-arginine
Step 1 of 1: arginase (EC 3.5.3.1). Genes: HNR00_001184 (A0A840ZFW6)
  L-arginine + H2O = urea + L-ornithine [RHEA:20569]

Pathway: urea cycle (nitrogen metabolism) in Methylorubrum rhodinum.
